(S)-3-hydroxy-3-methylglutaryl-CoA degradation in Bacterioplanes sanyensis

Class: Metabolic intermediate metabolism. Proteins placed by automatic annotation (unreviewed entries).

Sub-pathway: acetoacetate from (S)-3-hydroxy-3-methylglutaryl-CoA
Step 1 of 1: hydroxymethylglutaryl-CoA lyase (EC 4.1.3.4). Genes: CHH28_04155 (A0A222FFS7)
  (3S)-3-hydroxy-3-methylglutaryl-CoA = acetoacetate + acetyl-CoA [RHEA:24404]
